A KEGG organism pathway
Organism: Hyphomicrobium denitrificans ATCC 51888 (Prokaryotes > Bacteria > Alphaproteobacteria > Hyphomicrobium)
Derived from the reference map by orthology, which does not show that the pathway is active here.

Reaction sequence 1 (genes listed for only part of it)
Step 1: Sulfur-carrier protein => Adenylyl-[sulfur-carrier protein]. Reaction R07459. No gene is listed for this step.
Step 2: Adenylyl-[sulfur-carrier protein] => Thiocarboxy-[sulfur-carrier protein]. Reaction R07461. No gene is listed for this step.
Step 3: New starting compound: Glycine => Iminoglycine. Glycine + Oxygen <=> Iminoglycine + Hydrogen peroxide (R07463, EC 1.4.3.19). Catalysed by glycine oxidase: Hden_2666.
Step 4: 1-Deoxy-D-xylulose 5-phosphate + Iminoglycine + Thiocarboxy-[sulfur-carrier protein] => 2-[(2R,5Z)-2-Carboxy-4-methylthiazol-5(2H)-ylidene]ethyl phosphate. 1-Deoxy-D-xylulose 5-phosphate + Iminoglycine + Thiocarboxy-[sulfur-carrier protein] <=> 2-[(2R,5Z)-2-Carboxy-4-methylthiazol-5(2H)-ylidene]ethyl phosphate + Sulfur-carrier protein + 2 H2O (R10247, EC 2.8.1.10). Catalysed by thiazole synthase: Hden_0788, Hden_2663.
Step 5: 2-[(2R,5Z)-2-Carboxy-4-methylthiazol-5(2H)-ylidene]ethyl phosphate => 2-(2-Carboxy-4-methylthiazol-5-yl)ethyl phosphate. Reaction R09977. No gene is listed for this step.
Step 6: New starting compound: Aminoimidazole ribotide => 4-Amino-2-methyl-5-(phosphooxymethyl)pyrimidine. Aminoimidazole ribotide + S-Adenosyl-L-methionine <=> 4-Amino-2-methyl-5-(phosphooxymethyl)pyrimidine + 5'-Deoxyadenosine + L-Methionine + Formate + CO (R03472, EC 4.1.99.17). Catalysed by phosphomethylpyrimidine synthase: Hden_0794, Hden_2383.
Step 7: 4-Amino-2-methyl-5-(phosphooxymethyl)pyrimidine => 4-Amino-5-hydroxymethyl-2-methylpyrimidine diphosphate. ATP + 4-Amino-2-methyl-5-(phosphooxymethyl)pyrimidine <=> ADP + 4-Amino-5-hydroxymethyl-2-methylpyrimidine diphosphate (R04509, EC 2.7.4.7). Catalysed by hydroxymethylpyrimidine/phosphomethylpyrimidine kinase: Hden_1625.
Step 8: 4-Amino-5-hydroxymethyl-2-methylpyrimidine diphosphate + 2-(2-Carboxy-4-methylthiazol-5-yl)ethyl phosphate => Thiamin monophosphate. 4-Amino-5-hydroxymethyl-2-methylpyrimidine diphosphate + 2-(2-Carboxy-4-methylthiazol-5-yl)ethyl phosphate <=> Thiamin monophosphate + Diphosphate + CO2 (R10712, EC 2.5.1.3). Catalysed by thiamine-phosphate pyrophosphorylase: Hden_2449, Hden_2662.
Step 9: Thiamin monophosphate => Thiamin diphosphate. ATP + Thiamin monophosphate <=> ADP + Thiamin diphosphate (R00617, EC 2.7.4.16). Catalysed by thiamine-monophosphate kinase: Hden_0967.

Reaction sequence 2 (genes listed for only part of it)
Step 1: 5-(2-Hydroxyethyl)-4-methylthiazole => 4-Methyl-5-(2-phosphooxyethyl)thiazole. Reaction R04448. No gene is listed for this step.
Step 2: New starting compound: 4-Amino-5-hydroxymethyl-2-methylpyrimidine => 4-Amino-2-methyl-5-(phosphooxymethyl)pyrimidine. ATP + 4-Amino-5-hydroxymethyl-2-methylpyrimidine <=> ADP + 4-Amino-2-methyl-5-(phosphooxymethyl)pyrimidine (R03471, EC 2.7.1.49). Catalysed by hydroxymethylpyrimidine/phosphomethylpyrimidine kinase: Hden_1625.
Step 3: 4-Amino-2-methyl-5-(phosphooxymethyl)pyrimidine => 4-Amino-5-hydroxymethyl-2-methylpyrimidine diphosphate. Reaction R04509 (Hden_1625), as in step 7 of reaction sequence 1.
Step 4: 4-Amino-5-hydroxymethyl-2-methylpyrimidine diphosphate + 4-Methyl-5-(2-phosphooxyethyl)thiazole => Thiamin monophosphate. 4-Amino-5-hydroxymethyl-2-methylpyrimidine diphosphate + 4-Methyl-5-(2-phosphooxyethyl)thiazole <=> Diphosphate + Thiamin monophosphate (R03223, EC 2.5.1.3). Catalysed by thiamine-phosphate pyrophosphorylase: Hden_2449, Hden_2662.

Further reactions
- Thiamin diphosphate => Thiamin triphosphate. Thiamin diphosphate + ADP <=> Thiamin triphosphate + AMP (R11319, EC 2.7.4.3). Catalysed by adenylate kinase: Hden_1038.
- D-Glyceraldehyde 3-phosphate + Pyruvate => 1-Deoxy-D-xylulose 5-phosphate. Pyruvate + D-Glyceraldehyde 3-phosphate <=> 1-Deoxy-D-xylulose 5-phosphate + CO2 (R05636, EC 2.2.1.7). Catalysed by 1-deoxy-D-xylulose-5-phosphate synthase: Hden_0486, Hden_1977.
- [Enzyme]-cysteine + L-Cysteine => [Enzyme]-S-sulfanylcysteine. [Enzyme]-cysteine + L-Cysteine <=> [Enzyme]-S-sulfanylcysteine + L-Alanine (R07460, EC 2.8.1.7). Catalysed by cysteine desulfurase: Hden_2359.

This pathway is Thiamine metabolism - Hyphomicrobium denitrificans ATCC 51888.
KEGG pathway hdn00730
Class: Metabolism > Metabolism of cofactors and vitamins
